# Phosphonate and phosphinate metabolism - Streptomyces ficellus
KEGG pathway sfic00440
Organism: Streptomyces ficellus (Prokaryotes > Bacteria > Actinomycetota > Streptomyces)
Projected from a reference pathway through KEGG orthologs, so not all of it need apply to this organism.
Class: Metabolism > Metabolism of other amino acids

## Reactions
- N-Monomethyl-2-aminoethylphosphonate => Phosphonoacetaldehyde. N-Monomethyl-2-aminoethylphosphonate + Oxygen + H2O <=> Phosphonoacetaldehyde + Methylamine + Hydrogen peroxide (R13384, EC 1.5.3.27). Catalysed by 2-(methylaminoethyl)phosphonate oxidase: EIZ62_21190.
- 2-Aminoethylphosphonate => Phosphonoacetaldehyde. 2-Aminoethylphosphonate + Oxygen + H2O <=> Phosphonoacetaldehyde + Ammonia + Hydrogen peroxide (R13389, EC 1.5.3.27). Catalysed by 2-(methylaminoethyl)phosphonate oxidase: EIZ62_21190.
